A KEGG organism pathway
Organism: Ectothiorhodospiraceae bacterium BW-2 (Prokaryotes > Bacteria > other Gammaproteobacteria > unclassified Ectothiorhodospiraceae)
The steps and any description are KEGG's general ones. This genome's genes are matched to them by orthology.
Only part of this genome's gene assignments is listed here.

[Genes]
* petA (D5085_17115): ubiquinol-cytochrome c reductase iron-sulfur subunit [K00411; EC 7.1.1.8]

The pathway described above: Efferocytosis - Ectothiorhodospiraceae bacterium BW-2
KEGG pathway ebx04148
Class: Cellular Processes > Transport and catabolism
